Purine metabolism - Helcococcus kunzii
KEGG pathway hku00230
Organism: Helcococcus kunzii (Prokaryotes > Bacteria > other Bacillota > Helcococcus)
Projected from a reference pathway through KEGG orthologs, so not all of it need apply to this organism.
Only part of this genome's gene assignments is listed here.
Class: Metabolism > Nucleotide metabolism

## Guanine ribonucleotide biosynthesis, IMP => GDP,GTP (module M00050, partly present)
1. IMP => Xanthosine 5'-phosphate. IMP + NAD+ + H2O <=> Xanthosine 5'-phosphate + NADH + H+ (R01130, EC 1.1.1.205). Catalysed by IMP dehydrogenase: guaB (HIF96_07480).
2. Xanthosine 5'-phosphate => GMP. ATP + Xanthosine 5'-phosphate + Ammonia <=> AMP + Diphosphate + GMP (R01230, EC 6.3.5.2). Catalysed by GMP synthase (glutamine-hydrolysing): guaA (HIF96_07475). Alternatively: ATP + Xanthosine 5'-phosphate + L-Glutamine + H2O <=> AMP + Diphosphate + GMP + L-Glutamate (R01231, EC 6.3.5.2). Catalysed by GMP synthase (glutamine-hydrolysing): guaA.
3. GMP <=> GDP. ATP + GMP <=> ADP + GDP (R00332, EC 2.7.4.8). Catalysed by guanylate kinase: gmk (HIF96_04135).
4. GDP <=> GTP. Reaction R00330.

## Further reactions
* 5-Phosphoribosylamine => 5'-Phosphoribosylglycinamide. ATP + 5-Phosphoribosylamine + Glycine <=> ADP + Orthophosphate + 5'-Phosphoribosylglycinamide (R04144, EC 6.3.4.13). Catalysed by phosphoribosylamine---glycine ligase: purD (HIF96_02380).
* 5'-Phosphoribosylglycinamide => 5'-Phosphoribosyl-N-formylglycinamide. 10-Formyltetrahydrofolate + 5'-Phosphoribosylglycinamide <=> Tetrahydrofolate + 5'-Phosphoribosyl-N-formylglycinamide (R04325, EC 2.1.2.2). Catalysed by phosphoribosylglycinamide formyltransferase 1: purN (HIF96_02370).
* 5'-Phosphoribosyl-N-formylglycinamide => 2-(Formamido)-N1-(5'-phosphoribosyl)acetamidine. ATP + 5'-Phosphoribosyl-N-formylglycinamide + L-Glutamine + H2O <=> ADP + Orthophosphate + 2-(Formamido)-N1-(5'-phosphoribosyl)acetamidine + L-Glutamate (R04463, EC 6.3.5.3). Catalysed by phosphoribosylformylglycinamidine synthase: HIF96_02355.
* 5-Carboxyamino-1-(5-phospho-D-ribosyl)imidazole <=> 1-(5-Phospho-D-ribosyl)-5-amino-4-imidazolecarboxylate (R07405, EC 5.4.99.18). Catalysed by 5-(carboxyamino)imidazole ribonucleotide mutase: purE (HIF96_02345).
* 1-(5'-Phosphoribosyl)-5-amino-4-imidazolecarboxamide => 1-(5'-Phosphoribosyl)-5-formamido-4-imidazolecarboxamide. 10-Formyltetrahydrofolate + 1-(5'-Phosphoribosyl)-5-amino-4-imidazolecarboxamide <=> Tetrahydrofolate + 1-(5'-Phosphoribosyl)-5-formamido-4-imidazolecarboxamide (R04560, EC 2.1.2.3). Catalysed by phosphoribosylaminoimidazolecarboxamide formyltransferase / IMP cyclohydrolase: purH (HIF96_02375).
* 1-(5'-Phosphoribosyl)-5-formamido-4-imidazolecarboxamide <=> IMP. IMP + H2O <=> 1-(5'-Phosphoribosyl)-5-formamido-4-imidazolecarboxamide (R01127, EC 3.5.4.10). Catalysed by phosphoribosylaminoimidazolecarboxamide formyltransferase / IMP cyclohydrolase: purH.
* Inosine <=> Hypoxanthine. Inosine + Orthophosphate <=> Hypoxanthine + alpha-D-Ribose 1-phosphate (R01863, EC 2.4.2.1). Catalysed by purine-nucleoside phosphorylase: deoD (HIF96_05230).
* Guanosine <=> Guanine. Guanosine + Orthophosphate <=> Guanine + alpha-D-Ribose 1-phosphate (R02147, EC 2.4.2.1). Catalysed by purine-nucleoside phosphorylase: deoD.
* 1-(5'-Phosphoribosyl)-5-amino-4-imidazolecarboxamide <=> 5-Amino-4-imidazolecarboxyamide. 1-(5'-Phosphoribosyl)-5-amino-4-imidazolecarboxamide + Diphosphate <=> 5-Amino-4-imidazolecarboxyamide + 5-Phospho-alpha-D-ribose 1-diphosphate (R04378, EC 2.4.2.7). Catalysed by adenine phosphoribosyltransferase: HIF96_01505.
* Hypoxanthine => IMP. IMP + Diphosphate <=> Hypoxanthine + 5-Phospho-alpha-D-ribose 1-diphosphate (R01132, EC 2.4.2.8). Catalysed by hypoxanthine phosphoribosyltransferase: hpt (HIF96_02545), hpt (HIF96_03020).
* Adenine <=> Deoxyadenosine. Deoxyadenosine + Orthophosphate <=> Adenine + 2-Deoxy-D-ribose 1-phosphate (R02557, EC 2.4.2.1). Catalysed by purine-nucleoside phosphorylase: deoD.
* Deoxyinosine <=> Hypoxanthine. Deoxyinosine + Orthophosphate <=> Hypoxanthine + 2-Deoxy-D-ribose 1-phosphate (R02748, EC 2.4.2.1). Catalysed by purine-nucleoside phosphorylase: deoD.
* AMP <=> Adenine. AMP + Diphosphate <=> Adenine + 5-Phospho-alpha-D-ribose 1-diphosphate (R00190, EC 2.4.2.7). Catalysed by adenine phosphoribosyltransferase: HIF96_01505.
* Adenosine <=> Adenine. Adenosine + Orthophosphate <=> Adenine + alpha-D-Ribose 1-phosphate (R01561, EC 2.4.2.1). Catalysed by purine-nucleoside phosphorylase: deoD.
* Xanthine => Xanthosine 5'-phosphate. Xanthosine 5'-phosphate + Diphosphate <=> Xanthine + 5-Phospho-alpha-D-ribose 1-diphosphate (R02142, EC 2.4.2.8). Catalysed by hypoxanthine phosphoribosyltransferase: hpt.
* Xanthosine <=> Xanthine. Xanthosine + Orthophosphate <=> Xanthine + alpha-D-Ribose 1-phosphate (R02297, EC 2.4.2.1). Catalysed by purine-nucleoside phosphorylase: deoD.
* ATP => dATP. ATP + Formate <=> dATP + CO2 + H2O (R11634, EC 1.1.98.6). Catalysed by ribonucleoside-triphosphate reductase (formate): nrdD (HIF96_02770).
* Guanine => GMP. GMP + Diphosphate <=> Guanine + 5-Phospho-alpha-D-ribose 1-diphosphate (R01229, EC 2.4.2.8). Catalysed by hypoxanthine phosphoribosyltransferase: hpt.
* dGTP => dGMP. dGTP + H2O <=> dGMP + Diphosphate (R01855, EC 3.6.1.-). Catalysed by XTP/dITP diphosphohydrolase: rdgB (HIF96_04910).
* dGMP <=> dGDP. ATP + dGMP <=> ADP + dGDP (R02090, EC 2.7.4.8). Catalysed by guanylate kinase: gmk.
* dZMP => dZDP. dZMP + ATP <=> dZDP + ADP (R12852, EC 2.7.4.8). Catalysed by guanylate kinase: gmk.
* Deoxyguanosine <=> Guanine. Deoxyguanosine + Orthophosphate <=> Guanine + 2-Deoxy-D-ribose 1-phosphate (R01969, EC 2.4.2.1). Catalysed by purine-nucleoside phosphorylase: deoD.
* GTP => dGTP. GTP + Formate <=> dGTP + CO2 + H2O (R11633, EC 1.1.98.6). Catalysed by ribonucleoside-triphosphate reductase (formate): nrdD.
* ITP => IMP. ITP + H2O <=> IMP + Diphosphate (R00720, EC 3.6.1.66). Catalysed by XTP/dITP diphosphohydrolase: rdgB.
* XTP => Xanthosine 5'-phosphate. XTP + H2O <=> Xanthosine 5'-phosphate + Diphosphate (R02720, EC 3.6.1.66). Catalysed by XTP/dITP diphosphohydrolase: rdgB.
* dITP => 2'-Deoxyinosine 5'-phosphate. dITP + H2O <=> 2'-Deoxyinosine 5'-phosphate + Diphosphate (R03531, EC 3.6.1.66). Catalysed by XTP/dITP diphosphohydrolase: rdgB.
* 2',3'-Cyclic AMP => 3'-AMP. 2',3'-Cyclic AMP + H2O <=> 3'-AMP (R03537, EC 3.1.4.16). Catalysed by 2',3'-cyclic-nucleotide 2'-phosphodiesterase / 3'-nucleotidase: HIF96_05715.
* 3'-AMP => Adenosine. 3'-AMP + H2O <=> Adenosine + Orthophosphate (R01562, EC 3.1.3.6). Catalysed by 2',3'-cyclic-nucleotide 2'-phosphodiesterase / 3'-nucleotidase: HIF96_05715.
* 2',3'-Cyclic GMP => Guanosine 3'-phosphate. 2',3'-Cyclic GMP + H2O <=> Guanosine 3'-phosphate (R05135, EC 3.1.4.16). Catalysed by 2',3'-cyclic-nucleotide 2'-phosphodiesterase / 3'-nucleotidase: HIF96_05715.
* Guanosine 3'-phosphate => Guanosine. Guanosine 3'-phosphate + H2O <=> Guanosine + Orthophosphate (R02148, EC 3.1.3.6). Catalysed by 2',3'-cyclic-nucleotide 2'-phosphodiesterase / 3'-nucleotidase: HIF96_05715.
